Protoheme biosynthesis in Gracilibacillus thailandensis

Class: Porphyrin-containing compound metabolism. Proteins placed by automatic annotation (unreviewed entries).

Member: coproporphyrinogen III oxidase (coproporphyrin-forming) (EC 1.3.3.15). Genes: hemY (GH885_01490, A0A6N7QWD0)
  coproporphyrinogen III + 3 O2 = coproporphyrin III + 3 H2O2 [RHEA:43436]
Member: coproporphyrin ferrochelatase (EC 4.99.1.9). Genes: hemH (GH885_01485, A0A6N7QYN6)
  Fe-coproporphyrin III + 2 H(+) = coproporphyrin III + Fe(2+) [RHEA:49572]
